Organism: Candidatus Arthromitus SFB-mouse-Japan, genome GCF_000270205.1 (Clostridia); 6 of 16 orthologous groups of one pathway present.

- RpoA, DNA-directed RNA polymerase, alpha subunit/40 kD subunit (COG0202): SFBM_RS07030 (WP_005805187.1, 314 aa)
- RpoB, DNA-directed RNA polymerase, beta subunit/140 kD subunit (COG0085): SFBM_RS07205 (WP_005805129.1, 1233 aa)
- RpoC, DNA-directed RNA polymerase, beta' subunit/160 kD subunit (COG0086): SFBM_RS07200 (WP_005805130.1, 1186 aa)
- RpoD, DNA-directed RNA polymerase, sigma subunit (sigma70/sigma32) (COG0568): SFBM_RS02850 (WP_014518691.1, 350 aa)
- RpoE, DNA-directed RNA polymerase specialized sigma subunit, sigma24 family (COG1595): SFBM_RS02905 (WP_005806657.1, 173 aa), SFBM_RS07250 (WP_005805115.1, 213 aa)
- FliA, DNA-directed RNA polymerase specialized sigma subunit (COG1191): SFBM_RS05705 (WP_005805639.1, 262 aa)
Not found in this genome: RpoE (COG3343), RpoEps (COG5503), RpoF (COG1460), RpoN (COG1508), RpoZ (COG1758), RPB5 (COG2012), RPB7 (COG1095), RPB9 (COG1594), RPB11 (COG1761), RPC10 (COG1996)

Pathway or system: RNA polymerase.
